4-hydroxybenzoate biosynthesis II (bacteria)

Organism: Volvox carteri
Source: VcarteriCyc enzyme list, placed on PMN pathways by enzyme name (computationally predicted pathway/genome database)

Identifier: PWY-5755
Synonyms: p-hydroxybenzoate biosynthesis II
Pathway class: 4-Hydroxybenzoate Biosynthesis
Linked pathways: 4-hydroxybenzoate -> ubiquinol-8 biosynthesis (early decarboxylation)
Evidence in the reference record: experimental

Steps:
1. chorismate => 4-hydroxybenzoate + pyruvate (EC 4.1.3.40; CHORPYRLY-RXN)
   enzyme: chorismate lyase, encoded by Vocar.0013s0282

Genes (1): Vocar.0013s0282
